Organism: Miscanthus sinensis
Source: MapMan bin assignment (PLAZA 5.0)

Genes assigned to this bin (2):
- Misin01G268100
- Misin02G261200

MapMan bin: Cellular respiration > oxidative phosphorylation > NADH dehydrogenase complex > non-core modules > beta subcomplex > component NDUFB10
Identifier: 2.4.1.4.2.8
Parent bin: Cellular respiration > oxidative phosphorylation > NADH dehydrogenase complex > non-core modules > beta subcomplex
